Organism: Glycine max
Source: MapMan bin assignment (PLAZA 5.0)

DCL1-HYL1 biogenesis complex (9):
LOC100500422, LOC100780953, LOC100782651, LOC100788714, LOC100796934, LOC100806833, LOC100811300, LOC100811631, LOC100817569

Association factor (2):
- LOC100812104 (FHA domain-containing protein DDL)
- LOC100780414 (FHA domain-containing protein DDL)

Recruitment factor (4):
- LOC100499720 (uncharacterized LOC100499720)
- LOC100499884 (60S ribosomal protein L24)
- LOC100499979 (uncharacterized LOC100499979)
- LOC100791767 (60S ribosomal protein L24-like)

HYL1-interacting scaffold factor (2):
- LOC100791352 (dentin sialophosphoprotein)
- LOC102660010 (dentin sialophosphoprotein)

Nuclear export factor (2):
LOC100789688, LOC100790207

Nuclease (1):
LOC100785565

Recruiting factor (9):
- LOC100778754 (argonaute 1)
- LOC100780375 (protein argonaute 1)
- LOC100798086 (protein argonaute PNH1)
- LOC100807513 (protein argonaute 10)
- LOC100808457 (protein argonaute PNH1)
- LOC100810235 (protein argonaute PNH1)
- LOC100813485 (protein argonaute PNH1)
- LOC100816999 (protein argonaute 10)
- LOC100819073 (protein argonaute 10)

AGO1-regulatory protein (4):
- CYP16 (peptidyl-prolyl cis-trans isomerase CYP16)
- CYP17 (peptidyl-prolyl cis-trans isomerase CYP17)
- CYP8 (peptidyl-prolyl cis-trans isomerase CYP8)
- CYP9 (peptidyl-prolyl cis-trans isomerase CYP9)

Uridylation and cytidylation (4):
- LOC100791794 (protein HESO1)
- LOC100800950 (protein HESO1)
- LOC100812787 (UTP:RNA uridylyltransferase 1)
- LOC100818029 (UTP:RNA uridylyltransferase 1)

MapMan bin: RNA processing > mRNA silencing > miRNA pathway
Identifier: 16.9.2
Parent bin: RNA processing > mRNA silencing
Child terms with annotated genes: RNA processing > mRNA silencing > miRNA pathway > DCL1-HYL1 miRNA biogenesis complex (9); RNA processing > mRNA silencing > miRNA pathway > pri-miRNA-DCL1 association factor (DAWDLE) (2); RNA processing > mRNA silencing > miRNA pathway > pri-miRNA recruitment factor (STV1) (4); RNA processing > mRNA silencing > miRNA pathway > HYL1-interacting scaffold factor (CARP9) (2); RNA processing > mRNA silencing > miRNA pathway > miRNA nuclear export factor (HASTY) (2); RNA processing > mRNA silencing > miRNA pathway > miRNA nuclease (SDN1) (1); RNA processing > mRNA silencing > miRNA pathway > miRNA recruiting factor (AGO1/AGO10) (9); RNA processing > mRNA silencing > miRNA pathway > AGO1-regulatory protein (SQN) (4); RNA processing > mRNA silencing > miRNA pathway > miRNA uridylation and cytidylation (4)
